# ErbB signaling pathway - Molossus molossus (Pallas's mastiff bat)
KEGG pathway mmf04012
Organism: Molossus molossus (Pallas's mastiff bat) (Eukaryotes > Animals > Mammals > Chiroptera)
Projected from a reference pathway through KEGG orthologs, so not all of it need apply to this organism.
Class: Environmental Information Processing > Signal transduction

The ErbB family of receptor tyrosine kinases (RTKs) couples binding of extracellular growth factor ligands to intracellular signaling pathways regulating diverse biologic responses, including proliferation, differentiation, cell motility, and survival. Ligand binding to the four closely related members of this RTK family -epidermal growth factor receptor (EGFR, also known as ErbB-1 or HER1), ErbB-2 (HER2), ErbB-3 (HER3), and ErbB-4 (HER4)-induces the formation of receptor homo- and heterodimers and the activation of the intrinsic kinase domain, resulting in phosphorylation on specific tyrosine residues (pY) within the cytoplasmic tail. Signaling effectors containing binding pockets for pY-containing peptides are recruited to activated receptors and induce the various signaling pathways. The Shc- and/or Grb2-activated mitogen-activated protein kinase (MAPK) pathway is a common target downstream of all ErbB receptors. Similarly, the phosphatidylinositol-3-kinase (PI-3K) pathway is directly or indirectly activated by most ErbBs. Several cytoplasmic docking proteins appear to be recruited by specific ErbB receptors and less exploited by others. These include the adaptors Crk, Nck, the phospholipase C gamma (PLCgamma), the intracellular tyrosine kinase Src, or the Cbl E3 ubiquitin protein ligase.

[Interactions and regulation (reference wiring, genes placed by orthology)]
  EGF activates EGFR.
  EGFR activates PLCG1/PLCG2, STAT5B/118633839 [STAT5A], CRKL/CRK and SHC1 group (SHC1, SHC2, SHC3, SHC4) by phosphorylation.
  EGFR activates SRC and GRB2.
  PLCG1/PLCG2 is linked to CAMK2B group (CAMK2B, CAMK2A, CAMK2D, CAMK2G) via D-myo-Inositol 1,4,5-trisphosphate.
  PLCG1/PLCG2 is linked to PRKCA/PRKCB/PRKCG via Diacylglycerol.
  SRC activates PTK2 by phosphorylation.
  CRKL/CRK activates ABL1/ABL2.
  SHC1 group activates GRB2.
  GRB2 activates SOS1/SOS2.
  SOS1/SOS2 activates HRAS/KRAS/NRAS.
  HRAS/KRAS/NRAS activates BRAF/RAF1/ARAF.
  BRAF/RAF1/ARAF activates MAP2K1/MAP2K2 by phosphorylation.
  MAP2K1/MAP2K2 activates MAPK1/MAPK3 by phosphorylation.
  MAPK1/MAPK3 activates MYC and ELK1 by phosphorylation.
  GRB2 activates GAB1.
  GAB1 activates PIK3CB group (PIK3CB, PIK3CD, PIK3CA, PIK3R1, PIK3R2, 118626685 [PIK3R1_2_3]).
  PIK3CB group is linked to AKT3 group (AKT3, AKT1, AKT2, 118619617 [AKT]) via Phosphatidylinositol-3,4,5-trisphosphate.
  AKT3 group activates MTOR by phosphorylation.
  AKT3 group inhibits BAD, GSK3B, CDKN1B and CDKN1A by phosphorylation.
  MTOR activates RPS6KB1/RPS6KB2 by phosphorylation.
  MTOR inhibits EIF4EBP1 by phosphorylation.
  EGFR activates PLCG1/PLCG2, CBL/CBLB, STAT5B/118633839 [STAT5A] and CRKL/CRK by phosphorylation.
  EGFR activates SRC and GRB2.
  EGFR acts indirectly on NCK1/NCK2.
  NCK1/NCK2 activates PAK1 group (PAK1, PAK2, PAK3, PAK4, PAK5, PAK6).
  PAK1 group acts indirectly on MAP2K4/MAP2K7.
  MAP2K4/MAP2K7 activates MAPK10/MAPK9/MAPK8 by phosphorylation.
  MAPK10/MAPK9/MAPK8 activates JUN and ELK1 by phosphorylation.
  TGFA activates EGFR.
  AREG activates EGFR.
  BTC activates EGFR and ERBB4.
  ERBB4 activates SHC1 group by phosphorylation.
  ERBB4 activates GRB2 and PIK3CB group.
  ERBB4 activates STAT5B/118633839 [STAT5A] by phosphorylation.
  HBEGF activates EGFR and ERBB4.
  EREG activates EGFR and ERBB4.
  ERBB2 activates SHC1 group by phosphorylation.
  ERBB2 activates GRB2.
  NRG1 activates ERBB3 and ERBB4.
  ERBB3 activates PIK3CB group.
  NRG2 activates ERBB3 and ERBB4.
  The complex of ERBB3 + ERBB2 activates SHC1 group by phosphorylation.
  The complex of ERBB3 + ERBB2 activates GRB2.
  NRG3 activates ERBB4.
  The complex of ERBB4 + ERBB2 activates SHC1 group by phosphorylation.
  The complex of ERBB4 + ERBB2 activates GRB2 and PIK3CB group.

[Genes]
  EGF (118634494): pro-epidermal growth factor isoform X1 [K04357]
  TGFA (118630701): protransforming growth factor alpha isoform X1 [K08774]
  AREG (118620253): amphiregulin [K09782]
  EGFR (118620077): epidermal growth factor receptor [K04361; EC 2.7.10.1]
  ERBB2 (118633888): receptor tyrosine-protein kinase erbB-2 [K05083; EC 2.7.10.1]
  PLCG1 (118618299): 1-phosphatidylinositol 4,5-bisphosphate phosphodiesterase gamma-1 isoform X1 [K01116; EC 3.1.4.11]
  PLCG2 (118639621): 1-phosphatidylinositol 4,5-bisphosphate phosphodiesterase gamma-2 [K05859; EC 3.1.4.11]
  CAMK2B (118619531): calcium/calmodulin-dependent protein kinase type II subunit beta isoform X1 [K04515; EC 2.7.11.17]
  CAMK2A (118643618): calcium/calmodulin-dependent protein kinase type II subunit alpha isoform X1 [K04515; EC 2.7.11.17]
  CAMK2D (118615118): calcium/calmodulin-dependent protein kinase type II subunit delta isoform X1 [K04515; EC 2.7.11.17]
  CAMK2G (118632270): calcium/calmodulin-dependent protein kinase type II subunit gamma isoform X1 [K04515; EC 2.7.11.17]
  PRKCA (118633872): protein kinase C alpha type isoform X1 [K02677; EC 2.7.11.13]
  PRKCB (118641370): protein kinase C beta type isoform X1 [K19662; EC 2.7.11.13]
  PRKCG (118638191): protein kinase C gamma type [K19663; EC 2.7.11.13]
  CBL (118628368): E3 ubiquitin-protein ligase CBL isoform X1 [K04707; EC 2.3.2.27]
  CBLB (118617083): E3 ubiquitin-protein ligase CBL-B isoform X1 [K22517; EC 2.3.2.27]
  118633839: signal transducer and activator of transcription 5A [K11223]
  STAT5B (118634401): signal transducer and activator of transcription 5B isoform X1 [K11224]
  SRC (118618720): proto-oncogene tyrosine-protein kinase Src isoform X1 [K05704; EC 2.7.10.2]
  PTK2 (118631501): focal adhesion kinase 1 isoform X1 [K05725; EC 2.7.10.2]
  CRKL (118639914): crk-like protein [K04438]
  CRK (118633933): adapter molecule crk [K04438]
  ABL1 (118629546): tyrosine-protein kinase ABL1 isoform X1 [K06619; EC 2.7.10.2]
  ABL2 (118637242): tyrosine-protein kinase ABL2 [K08887; EC 2.7.10.2]
  NCK1 (118633050): cytoplasmic protein NCK1 [K07365]
  NCK2 (118630915): cytoplasmic protein NCK2 [K19862]
  PAK1 (118627562): serine/threonine-protein kinase PAK 1 [K04409; EC 2.7.11.1]
  PAK2 (118617882): serine/threonine-protein kinase PAK 2 [K04410; EC 2.7.11.1]
  PAK3 (118635764): serine/threonine-protein kinase PAK 3 isoform X1 [K05733; EC 2.7.11.1]
  PAK4 (118638562): serine/threonine-protein kinase PAK 4 [K05734; EC 2.7.11.1]
  PAK5 (118618536): serine/threonine-protein kinase PAK 5 [K05736; EC 2.7.11.1]
  PAK6 (118636784): serine/threonine-protein kinase PAK 6 [K05735; EC 2.7.11.1]
  MAP2K4 (118633861): dual specificity mitogen-activated protein kinase kinase 4 isoform X1 [K04430; EC 2.7.12.2]
  MAP2K7 (118615560): dual specificity mitogen-activated protein kinase kinase 7 isoform X1 [K04431; EC 2.7.12.2]
  MAPK10 (118642157): mitogen-activated protein kinase 10 isoform X1 [K04440; EC 2.7.11.24]
  MAPK9 (118615122): mitogen-activated protein kinase 9 isoform X1 [K04440; EC 2.7.11.24]
  MAPK8 (118632456): mitogen-activated protein kinase 8 isoform X1 [K04440; EC 2.7.11.24]
  JUN (118627223): transcription factor AP-1 [K04448]
  ELK1 (118636653): LOW QUALITY PROTEIN: ETS domain-containing protein Elk-1 [K04375]
  BTC (118638651): probetacellulin [K09783]
  HBEGF (118615761): proheparin-binding EGF-like growth factor [K08523]
  EREG (118619242): proepiregulin [K09784]
  ERBB3 (118624257): receptor tyrosine-protein kinase erbB-3 [K05084; EC 2.7.10.1]
  NRG1 (118622312): pro-neuregulin-1, membrane-bound isoform isoform X1 [K05455]
  NRG2 (118615659): pro-neuregulin-2, membrane-bound isoform isoform X1 [K05456]
  ERBB4 (118625188): receptor tyrosine-protein kinase erbB-4 isoform X1 [K05085; EC 2.7.10.1]
  SHC1 (118637475): SHC-transforming protein 1 isoform X1 [K06279]
  SHC2 (118615745): SHC-transforming protein 2 [K17447]
  SHC3 (118629877): SHC-transforming protein 3 isoform X1 [K17448]
  SHC4 (118631532): SHC-transforming protein 4 [K17449]
  GRB2 (118633806): growth factor receptor-bound protein 2 [K04364]
  SOS1 (118630966): son of sevenless homolog 1 isoform X1 [K03099]
  SOS2 (118616724): son of sevenless homolog 2 isoform X1 [K03099]
  HRAS (118643162): GTPase HRas isoform X1 [K02833]
  KRAS (118624619): GTPase KRas isoform X1 [K07827]
  NRAS (118637822): GTPase NRas [K07828]
  ARAF (118635666): serine/threonine-protein kinase A-Raf isoform X1 [K08845; EC 2.7.11.1]
  BRAF (118619570): serine/threonine-protein kinase B-raf isoform X1 [K04365; EC 2.7.11.1]
  RAF1 (118633343): RAF proto-oncogene serine/threonine-protein kinase isoform X1 [K04366; EC 2.7.11.1]
  MAP2K1 (118628434): dual specificity mitogen-activated protein kinase kinase 1 [K04368; EC 2.7.12.2]
  MAP2K2 (118615385): dual specificity mitogen-activated protein kinase kinase 2 [K04369; EC 2.7.12.2]
  MAPK1 (118640210): mitogen-activated protein kinase 1 [K04371; EC 2.7.11.24]
  MAPK3 (118642307): mitogen-activated protein kinase 3 isoform X1 [K04371; EC 2.7.11.24]
  MYC (118631560): myc proto-oncogene protein [K04377]
  GAB1 (118615769): GRB2-associated-binding protein 1 isoform X1 [K09593]
  NRG3 (118632208): pro-neuregulin-3, membrane-bound isoform isoform X1 [K05457]
  PIK3CB (118632927): phosphatidylinositol 4,5-bisphosphate 3-kinase catalytic subunit beta isoform isoform X1 [K00922; EC 2.7.1.153]
  PIK3CD (118626944): phosphatidylinositol 4,5-bisphosphate 3-kinase catalytic subunit delta isoform isoform X1 [K00922; EC 2.7.1.153]
  PIK3CA (118617106): phosphatidylinositol 4,5-bisphosphate 3-kinase catalytic subunit alpha isoform isoform X1 [K00922; EC 2.7.1.153]
  118626685: phosphatidylinositol 3-kinase regulatory subunit gamma isoform X1 [K02649]
  PIK3R1 (118642883): phosphatidylinositol 3-kinase regulatory subunit alpha isoform X1 [K02649]
  PIK3R2 (118616460): phosphatidylinositol 3-kinase regulatory subunit beta [K02649]
  AKT3 (118640620): RAC-gamma serine/threonine-protein kinase isoform X1 [K04456; EC 2.7.11.1]
  118619617: LOW QUALITY PROTEIN: RAC-alpha serine/threonine-protein kinase-like [K04456; EC 2.7.11.1]
  AKT1 (118630299): RAC-alpha serine/threonine-protein kinase [K04456; EC 2.7.11.1]
  AKT2 (118638405): RAC-beta serine/threonine-protein kinase isoform X1 [K04456; EC 2.7.11.1]
  MTOR (118627075): serine/threonine-protein kinase mTOR isoform X1 [K07203; EC 2.7.11.1]
  RPS6KB1 (118634239): ribosomal protein S6 kinase beta-1 isoform X1 [K04688; EC 2.7.11.1]
  RPS6KB2 (118627654): ribosomal protein S6 kinase beta-2 isoform X1 [K04688; EC 2.7.11.1]
  EIF4EBP1 (118622710): eukaryotic translation initiation factor 4E-binding protein 1 [K07205]
  BAD (118627989): bcl2-associated agonist of cell death [K02158]
  GSK3B (118617870): glycogen synthase kinase-3 beta isoform X1 [K03083; EC 2.7.11.26]
  CDKN1B (118624260): cyclin-dependent kinase inhibitor 1B [K06624]
  CDKN1A (118621843): cyclin-dependent kinase inhibitor 1 [K06625]

[Compounds on the reference map, across all species]
Calcium cation; Diacylglycerol; D-myo-Inositol 1,4,5-trisphosphate; Phosphatidylinositol-3,4,5-trisphosphate

[Related pathways]
  MAPK signaling pathway; Calcium signaling pathway; Cell cycle; mTOR signaling pathway; PI3K-Akt signaling pathway; Pancreatic cancer; Endometrial cancer; Glioma; Non-small cell lung cancer
